AGORA2 Bacteroides thetaiotaomicron ERR1022459: Chondroitin sulfate degradation
Organism: Bacteroides thetaiotaomicron ERR1022459
7 reactions.

1. Chondroitin sulfate lyase ABC, CS_A, periplasmatic
   chondroitin sulfate A (GalNAc4S-GlcA) proteoglycan + 2 H2O → 2 Dimer GalNAc4S-GlcA + Not degradable product CSABCPASE_A/B, Gal4S-Gal-Xyl-L-Ser-protein  (periplasm)

2. chondro-4-sulfatase, periplasmatic
   Dimer GalNAc4S-GlcA + H2O → Dimer GalNAc-GlcA + H+ + sulfate  (periplasm)

3. beta-glucuronidase/ chondroitinase, periplasmatic
   Dimer GalNAc-GlcA + H2O → N-acetyl-D-galactosamine + D-glucuronate  (periplasm)

4. Chondroitin sulfate lyase ABC, CS_B, periplasmatic
   chondroitin sulfate B / dermatan sulfate (IdoA2S-GalNAc4S) proteoglycan + 2 H2O → Dimer GalNAc4S-GlcA + Not degradable product CSABCPASE_A/B, Gal4S-Gal-Xyl-L-Ser-protein + Dimer GalNAc4S-IdoA2S  (periplasm)

5. chondro-4-sulfatase, periplasmatic
   Dimer GalNAc4S-IdoA2S + H2O → Dimer GalNAc-IdoA2S + H+ + sulfate  (periplasm)

6. Chondroitin sulfate lyase ABC, CS_C, periplasmatic
   chondroitin sulfate C (GalNAc6S-GlcA) proteoglycan + 2 H2O → 2 Dimer GalNAc6S-GlcA + Not degradable product CSABCPASE_C, Gal6S-Gal-Xyl-L-Ser-protein  (periplasm)

7. chondro-6-sulfatase, periplasmatic
   Dimer GalNAc6S-GlcA + H2O → Dimer GalNAc-GlcA + H+ + sulfate  (periplasm)